Carbon fixation in photosynthetic organisms in Arabidopsis lyrata subsp. lyrata
Subsystem of Path2Models BMID000000141464, a genome-scale metabolic model of Arabidopsis lyrata subsp. lyrata. It holds 23 reactions and 77 genes.
The model assigns no subsystems; reactions are grouped by the KEGG pathway of their KEGG reaction, so a group may be only a fragment of its pathway. Arrows are two-way because the pipeline did not curate directions.

1. D-fructose-1,6-bisphosphate D-glyceraldehyde-3-phosphate-lyase (glycerone-phosphate-forming), EC 4.1.2.13
   D-fructofuranose 1,6-bisphosphate(4-) ⇌ D-glyceraldehyde 3-phosphate + glycerone phosphate  (intracellular)
   Genes: LOC9317511 [ARALYDRAFT_482625] or LOC9312801 [ARALYDRAFT_484021] or LOC9302900 [ARALYDRAFT_490667] or LOC9303634 [ARALYDRAFT_492157] or LOC9305677 [ARALYDRAFT_492160] or LOC9314611 [ARALYDRAFT_900547] or LOC9312243 [ARALYDRAFT_906673]

2. D-glyceraldehyde-3-phosphate:NAD+ oxidoreductase (phosphorylating), EC 1.2.1.12, 1.2.1.13, 1.2.1.59
   H(+) + NADH(2-) + 3-phosphonato-D-glyceroyl phosphate(4-) ⇌ D-glyceraldehyde 3-phosphate + NAD(+) + phosphate  (intracellular)
   Genes: LOC9326068 [ARALYDRAFT_471499] or LOC9328964 [ARALYDRAFT_471827] or LOC9325314 [ARALYDRAFT_477121] or LOC9318398 [ARALYDRAFT_477673] or LOC9326040 [ARALYDRAFT_471443] or LOC9327306 [ARALYDRAFT_473747] or LOC9311398 [ARALYDRAFT_484431]

3. D-glyceraldehyde-3-phosphate aldose-ketose-isomerase, EC 5.3.1.1
   glycerone phosphate ⇌ D-glyceraldehyde 3-phosphate  (intracellular)
   Genes: LOC9314604 [ARALYDRAFT_900526] or LOC9314102 [ARALYDRAFT_906963]

4. Sedoheptulose-7-phosphate:D-glyceraldehyde-3-phosphate glycolaldehyde transferase, EC 2.2.1.1
   sedoheptulose 7-phosphate(2-) + D-glyceraldehyde 3-phosphate ⇌ D-xylulose 5-phosphate(2-) + D-ribose 5-phosphate  (intracellular)
   Genes: LOC9314416 [ARALYDRAFT_486548] or LOC9309039 [ARALYDRAFT_912239]

5. D-ribose-5-phosphate aldose-ketose-isomerase, EC 5.3.1.20, 5.3.1.6
   D-ribulose 5-phosphate(2-) ⇌ D-ribose 5-phosphate  (intracellular)
   Genes: LOC9301435 [ARALYDRAFT_683686] or LOC9323409 [ARALYDRAFT_894942] or LOC9320537 [ARALYDRAFT_896526]

6. D-Ribulose-5-phosphate 3-epimerase, EC 5.1.3.1
   D-xylulose 5-phosphate(2-) ⇌ D-ribulose 5-phosphate(2-)  (intracellular)
   Genes: LOC9322470 [ARALYDRAFT_475014] or LOC9324027 [ARALYDRAFT_893115] or LOC9300808 [ARALYDRAFT_919384]

7. ATP:D-ribulose-5-phosphate 1-phosphotransferase, EC 2.7.1.19
   H(+) + D-ribulose 1,5-bisphosphate(4-) + ADP ⇌ D-ribulose 5-phosphate(2-) + ATP  (intracellular)
   Genes: LOC9327029 [ARALYDRAFT_890765]

8. D-Fructose 6-phosphate:D-glyceraldehyde-3-phosphate glycolaldehyde transferase, EC 2.2.1.1
   D-xylulose 5-phosphate(2-) + D-erythrose 4-phosphate(2-) ⇌ D-glyceraldehyde 3-phosphate + beta-D-fructofuranose 6-phosphate(2-)  (intracellular)
   Genes: LOC9314416 [ARALYDRAFT_486548] or LOC9309039 [ARALYDRAFT_912239]

9. D-glyceraldehyde-3-phosphate:NADP+ oxidoreductase (phosphorylating), EC 1.2.1.13, 1.2.1.59
   H(+) + 3-phosphonato-D-glyceroyl phosphate(4-) + NADPH ⇌ NADP(+) + D-glyceraldehyde 3-phosphate + phosphate  (intracellular)
   Genes: LOC9326040 [ARALYDRAFT_471443] or LOC9327306 [ARALYDRAFT_473747] or LOC9311398 [ARALYDRAFT_484431] or LOC9326068 [ARALYDRAFT_471499] or LOC9328964 [ARALYDRAFT_471827] or LOC9325314 [ARALYDRAFT_477121] or LOC9318398 [ARALYDRAFT_477673]

10. (S)-Malate:NADP+ oxidoreductase(oxaloacetate-decarboxylating), EC 1.1.1.38, 1.1.1.39, 1.1.1.40, 4.1.1.3
   CO(2) + pyruvate + NADPH ⇌ NADP(+) + (S)-malate  (intracellular)
   Genes: LOC9309596 [ARALYDRAFT_488005] or LOC9325390 [ARALYDRAFT_896025] or LOC9320033 [ARALYDRAFT_899888] or LOC9319868 [ARALYDRAFT_480310] or LOC9309009 [ARALYDRAFT_912183]

11. (S)-malate:NAD+ oxidoreductase, EC 1.1.1.299, 1.1.1.37, 1.1.1.38
   H(+) + NADH(2-) + oxaloacetate ⇌ NAD(+) + (S)-malate  (intracellular)
   Genes: LOC9302237 [ARALYDRAFT_331971] or LOC9328278 [ARALYDRAFT_470418] or LOC9330491 [ARALYDRAFT_474449] or LOC9318975 [ARALYDRAFT_478929] or LOC9314701 [ARALYDRAFT_481139] or LOC9309482 [ARALYDRAFT_487785] or LOC9299740 [ARALYDRAFT_494670] or LOC9311912 [ARALYDRAFT_905979]

12. (S)-malate:NAD+ oxidoreductase (decarboxylating), EC 1.1.1.38, 1.1.1.39, 1.1.1.40, 4.1.1.3
   NAD(+) + (S)-malate ⇌ NADH(2-) + CO(2) + pyruvate  (intracellular)
   Genes: LOC9319868 [ARALYDRAFT_480310] or LOC9309009 [ARALYDRAFT_912183] or LOC9309596 [ARALYDRAFT_488005] or LOC9325390 [ARALYDRAFT_896025] or LOC9320033 [ARALYDRAFT_899888]

13. ATP:oxaloacetate carboxy-lyase (transphosphorylating;phosphoenolpyruvate-forming), EC 4.1.1.49
   CO(2) + ADP + phosphoenolpyruvate ⇌ ATP + oxaloacetate  (intracellular)
   Genes: LOC9305033 [ARALYDRAFT_490829] or LOC9301045 [ARALYDRAFT_496802] or LOC9326740 [ARALYDRAFT_313369] or LOC9323269 [ARALYDRAFT_315894] or LOC9327804 [ARALYDRAFT_474459] or LOC9318970 [ARALYDRAFT_478917] or LOC9316063 [ARALYDRAFT_903633]

14. L-Aspartate:2-oxoglutarate aminotransferase, EC 2.6.1.1
   oxaloacetate + L-glutamate ⇌ 2-oxoglutarate + L-aspartate(1-)  (intracellular)
   Genes: LOC9322519 [ARALYDRAFT_475071] or LOC9317213 [ARALYDRAFT_482020] or LOC9307549 [ARALYDRAFT_487989] or LOC9305371 [ARALYDRAFT_491537] or LOC9307962 [ARALYDRAFT_909992] or LOC9329338 [ARALYDRAFT_472589] or LOC9324933 [ARALYDRAFT_476362] or LOC9326279 [ARALYDRAFT_889133] or LOC9323376 [ARALYDRAFT_894873]

15. L-Alanine:2-oxoglutarate aminotransferase, EC 2.6.1.2
   pyruvate + L-glutamate ⇌ 2-oxoglutarate + L-alanine zwitterion  (intracellular)
   Genes: LOC9329338 [ARALYDRAFT_472589] or LOC9324933 [ARALYDRAFT_476362] or LOC9326279 [ARALYDRAFT_889133] or LOC9323376 [ARALYDRAFT_894873] or LOC9321937 [ARALYDRAFT_480305] or LOC9302946 [ARALYDRAFT_490746] or LOC9318653 [ARALYDRAFT_897023] or LOC9315810 [ARALYDRAFT_903067] or LOC9322519 [ARALYDRAFT_475071] or LOC9317213 [ARALYDRAFT_482020] or LOC9307549 [ARALYDRAFT_487989] or LOC9305371 [ARALYDRAFT_491537] or LOC9307962 [ARALYDRAFT_909992]

16. phosphate:oxaloacetate carboxy-lyase (adding phosphate;phosphoenolpyruvate-forming), EC 4.1.1.31
   H(+) + oxaloacetate + phosphate ⇌ CO(2) + H2O + phosphoenolpyruvate  (intracellular)
   Genes: LOC9326740 [ARALYDRAFT_313369] or LOC9323269 [ARALYDRAFT_315894] or LOC9327804 [ARALYDRAFT_474459] or LOC9318970 [ARALYDRAFT_478917] or LOC9316063 [ARALYDRAFT_903633] or LOC9305033 [ARALYDRAFT_490829] or LOC9301045 [ARALYDRAFT_496802]

17. 3-phospho-D-glycerate carboxy-lyase (dimerizing; D-ribulose-1,5-bisphosphate-forming), EC 4.1.1.39
   2 H(+) + 2 3-phospho-D-glycerate ⇌ D-ribulose 1,5-bisphosphate(4-) + CO(2) + H2O  (intracellular)
   Genes: ARALYDRAFT_475563 or LOC9324639 [ARALYDRAFT_475805] or LOC9306912 [ARALYDRAFT_494136] or LOC9304848 [ARALYDRAFT_494137]

18. ATP:pyruvate,phosphate phosphotransferase, EC 2.7.9.1
   pyruvate + ATP + phosphate ⇌ H(+) + diphosphate(3-) + AMP + phosphoenolpyruvate  (intracellular)
   Genes: LOC9306304 [ARALYDRAFT_915248]

19. (S)-malate:NADP+ oxidoreductase, EC 1.1.1.299, 1.1.1.82
   H(+) + oxaloacetate + NADPH ⇌ NADP(+) + (S)-malate  (intracellular)
   Genes: LOC9300640 [ARALYDRAFT_495948]

20. D-Fructose-1,6-bisphosphate 1-phosphohydrolase, EC 3.1.3.11
   H2O + D-fructofuranose 1,6-bisphosphate(4-) ⇌ beta-D-fructofuranose 6-phosphate(2-) + phosphate  (intracellular)
   Genes: LOC9314022 [ARALYDRAFT_485801] or LOC9300972 [ARALYDRAFT_496646] or LOC9330022 [ARALYDRAFT_891347] or LOC9314686 [ARALYDRAFT_481109] or LOC9305311 [ARALYDRAFT_491421] or LOC9303645 [ARALYDRAFT_492186] or LOC9302233 [ARALYDRAFT_495754] or LOC9302518 [ARALYDRAFT_496324] or LOC9305518 [ARALYDRAFT_913590]

21. Sedoheptulose 1,7-bisphosphate D-glyceraldehyde-3-phosphate-lyase, EC 4.1.2.-, 4.1.2.13
   D-erythrose 4-phosphate(2-) + glycerone phosphate ⇌ sedoheptulose 1,7-bisphosphate(4-)  (intracellular)
   Genes: LOC9317511 [ARALYDRAFT_482625] or LOC9312801 [ARALYDRAFT_484021] or LOC9302900 [ARALYDRAFT_490667] or LOC9303634 [ARALYDRAFT_492157] or LOC9305677 [ARALYDRAFT_492160] or LOC9314611 [ARALYDRAFT_900547] or LOC9312243 [ARALYDRAFT_906673]

22. Sedoheptulose 1,7-bisphosphate 1-phosphohydrolase, EC 3.1.3.11, 3.1.3.37
   sedoheptulose 7-phosphate(2-) + phosphate ⇌ sedoheptulose 1,7-bisphosphate(4-) + H2O  (intracellular)
   Genes: LOC9312404 [ARALYDRAFT_907013]

23. ATP:3-phospho-D-glycerate 1-phosphotransferase, EC 2.7.2.3
   3-phosphonato-D-glyceroyl phosphate(4-) + ADP ⇌ 3-phospho-D-glycerate + ATP  (intracellular)
   Genes: LOC9330626 [ARALYDRAFT_474689] or LOC9325316 [ARALYDRAFT_477124] or LOC9318856 [ARALYDRAFT_478641]

Genes: LOC9317511, LOC9312801, LOC9302900, LOC9303634, LOC9305677, LOC9314611, LOC9312243, LOC9326068, LOC9328964, LOC9325314, LOC9318398, LOC9326040, LOC9327306, LOC9311398, LOC9314604, LOC9314102, LOC9314022, LOC9300972, LOC9330022, LOC9314686, LOC9305311, LOC9303645, LOC9302233, LOC9302518, LOC9305518, LOC9330626, LOC9325316, LOC9318856, LOC9305033, LOC9301045, LOC9326740, LOC9323269, LOC9327804, LOC9318970, LOC9316063, LOC9302237, LOC9328278, LOC9330491, LOC9318975, LOC9314701, LOC9309482, LOC9299740, LOC9311912, LOC9314416, LOC9309039, LOC9301435, LOC9323409, LOC9320537, LOC9322470, LOC9324027, LOC9300808, LOC9322519, LOC9317213, LOC9307549, LOC9305371, LOC9307962, LOC9329338, LOC9324933, LOC9326279, LOC9323376, LOC9321937, LOC9302946, LOC9318653, LOC9315810, LOC9306304, LOC9319868, LOC9309009, LOC9309596, LOC9325390, LOC9320033, LOC9300640, LOC9312404, LOC9327029, ARALYDRAFT_475563, LOC9324639, LOC9306912, LOC9304848